Cytoskeleton organisation > microtubular network > Kinesin microtubule-based motor protein activities > motor protein (Kinesin-4)
Zea mays, MapMan bin assignment (PLAZA 5.0)

Identifier: 20.1.3.3
Parent bin: Cytoskeleton organisation > microtubular network > Kinesin microtubule-based motor protein activities

Genes assigned to this bin (3):
- LOC103632344 (kinesin-like protein KIN-4A)
- LOC103627710 (kinesin-like protein KIN-4C)
- LOC103627713 (kinesin-like protein KIN-4C)
